Protoporphyrin-IX biosynthesis in Rhodococcus gordoniae

Class: Porphyrin-containing compound metabolism. Proteins placed by automatic annotation (unreviewed entries).

Sub-pathway: 5-aminolevulinate from L-glutamyl-tRNA(Glu)
Step 1 of 2: glutamyl-tRNA reductase (EC 1.2.1.70). Genes: hemA (NCTC13296_01950, A0A379M0E8)
  (S)-4-amino-5-oxopentanoate + tRNA(Glu) + NADP(+) = L-glutamyl-tRNA(Glu) + NADPH + H(+) [RHEA:12344]
Step 2 of 2: glutamate-1-semialdehyde 2,1-aminomutase (EC 5.4.3.8). Genes: hemL_1 (NCTC13296_01942, A0A379M100)
  (S)-4-amino-5-oxopentanoate = 5-aminolevulinate [RHEA:14265]

Sub-pathway: coproporphyrinogen-III from 5-aminolevulinate
Step 1 of 4: porphobilinogen synthase (EC 4.2.1.24). Genes: hemB (NCTC13296_01947, A0A379LYF4)
  2 5-aminolevulinate = porphobilinogen + 2 H2O + H(+) [RHEA:24064]
Step 4 of 4: uroporphyrinogen decarboxylase (EC 4.1.1.37). Genes: hemE (NCTC13296_00578, A0A379LW62)
  uroporphyrinogen III + 4 H(+) = coproporphyrinogen III + 4 CO2 [RHEA:19865]
